Organism: Papaver somniferum

Inferred computationally, by protein orthology, from the curated rice pathway; names of forms and residue numbers follow that pathway's proteins.

Steps (the source gives no order):

1. Formation of L-Gln from L-Glu in cytosol
Equation: NH3 + ATP + L-Glu → ADP + L-Gln + Pi
Takes place in: cytosol
Catalyst: Homologues of glutamate-ammonia ligase, glutamine synthetase activity (EC 6.3.1.2)
Where:
  L-Glu = L-glutamate(1-)
  L-Gln = L-glutamine zwitterion
  Homologues of glutamate-ammonia ligase = any of LOC113357290, LOC113310554
Leads on, in another pathway, to: L-glutamine+2-oxaloglutarate+ 2 reduced ferredoxins->2 L-glutamate+2 oxidized ferredoxins; glutamate synthesis (NADH dependent) plastidic

2. Formation of L-Gln from L-Glu in plastid
Equation: ATP + L-Glu + NH3 → ADP + L-Gln + Pi
Takes place in: plastid stroma
Catalyst: Homologues of glutamate-ammonia ligase, glutamine synthetase activity (EC 6.3.1.2)
Leads on, in another pathway, to: Conversion of L-Gln to L-Glu catalyzed by NADH-GOGAT; Conversion of L-Gln to L-Glu catalyzed by Fd-GOGAT

Genes (4): LOC113310554, LOC113317948, LOC113350154, LOC113357290

Pathway: Glutamine biosynthesis I
Plant Reactome R-PSO-1119293; GO: L-glutamine biosynthetic process (GO:1901704)

Parent pathway: Amino acid biosynthesis